Protein lipoylation via exogenous pathway in Streptococcus gordonii str. Challis substr. CH1

Class: Protein modification. Proteins placed by automatic annotation (unreviewed entries).

Sub-pathway: protein N(6)-(lipoyl)lysine from lipoate
Step 1 of 2: lipoate--protein ligase (EC 6.3.1.20). Genes: lplA (SGO_1129, A8AXA8)
  L-lysyl-[lipoyl-carrier protein] + (R)-lipoate + ATP = N(6)-[(R)-lipoyl]-L-lysyl-[lipoyl-carrier protein] + AMP + diphosphate + H(+) [RHEA:49288]
